Organism: Marchantia polymorpha
Source: MapMan bin assignment (PLAZA 5.0)

Genes assigned to this bin (1):
- Mapoly0048s0048

MapMan bin: Chromatin organisation > post-translational histone modification > histone deacetylation > HD2 histone deacetylase
Identifier: 12.3.2.2
Parent bin: Chromatin organisation > post-translational histone modification > histone deacetylation
